Organism: Leclercia adecarboxylata USDA-ARS-USMARC-60222, genome GCF_001518835.1 (Gammaproteobacteria); 13 of 18 orthologous groups of one pathway present.

- Glk, Glucokinase (COG0837; EC 2.7.1.2): APT61_RS06475 (WP_059307448.1, 321 aa)
- Pgi, Glucose-6-phosphate isomerase (COG0166; EC 5.3.1.9): APT61_RS21005 (WP_032615948.1, 549 aa)
- PfkA, 6-phosphofructokinase, ATP- or PPi-dependent (COG0205; EC 2.7.1.11;EC 2.7.1.90): APT61_RS00480 (WP_032615307.1, 320 aa)
- RbsK, 6-phosphofructokinase, ribokinase family (COG0524; EC 2.7.1.11): APT61_RS00075 (WP_059309057.1, 309 aa), APT61_RS00225 (WP_059306931.1, 298 aa), APT61_RS01205 (WP_059307002.1, 309 aa), APT61_RS17100 (WP_059308595.1, 434 aa), APT61_RS20750 (WP_059309157.1, 336 aa), APT61_RS21345 (WP_059308978.1, 312 aa), APT61_RS21940 (WP_059309036.1, 306 aa)
- Fba, Fructose bisphosphate aldolase, class II (COG0191; EC 4.1.2.13): APT61_RS04060 (WP_032613902.1, 359 aa), APT61_RS20745 (WP_059308934.1, 286 aa)
- FbaB, Fructose bisphosphate aldolase, class IA (COG1830; EC 4.1.2.13): APT61_RS03135 (WP_059307138.1, 295 aa), APT61_RS07465 (WP_032612519.1, 350 aa)
- TpiA, Triosephosphate isomerase (COG0149; EC 5.3.1.1): APT61_RS00500 (WP_032615300.1, 255 aa)
- GapA, Glyceraldehyde-3-phosphate dehydrogenase (COG0057; EC 1.2.1.12): APT61_RS04050 (WP_032613907.1, 339 aa), APT61_RS10210 (WP_059307798.1, 333 aa), APT61_RS13280 (WP_032617687.1, 331 aa)
- Pgk, 3-phosphoglycerate kinase (COG0126; EC 2.7.2.3): APT61_RS04055 (WP_032613905.1, 387 aa)
- GpmA, Phosphoglycerate mutase, BPG-dependent (COG0588; EC 5.4.2.11): APT61_RS15955 (WP_059308488.1, 250 aa)
- GpmI, Phosphoglycerate mutase, BPG-independent (COG0696; EC 5.4.2.12): APT61_RS21575 (WP_059309000.1, 515 aa)
- Eno, Enolase (COG0148; EC 4.2.1.11): APT61_RS04635 (WP_032613680.1, 431 aa)
- PykF, Pyruvate kinase (COG0469; EC 2.7.1.40): APT61_RS08605 (WP_032611932.1, 480 aa), APT61_RS12870 (WP_032617771.1, 473 aa)
Not found in this genome: Hxk (COG5026), OxdD (COG2140), Pfk2 (COG4809), Fba1 (COG3588), ApgM (COG3635)

Pathway or system: Glycolysis.
